MapMan bin: Lipid metabolism > sphingolipid biosynthesis > delta-8 sphingolipid desaturase (SLD)
Species: Zoysia japonica ssp. nagirizaki
Database: MapMan bin assignment (PLAZA 5.0)
Identifier: 5.4.10
Parent bin: Lipid metabolism > sphingolipid biosynthesis

Genes assigned to this bin (3):
- Zjn_sc00018.1.g05240.1.am.mk
- Zjn_sc00039.1.g05400.1.am.mk
- Zjn_sc00104.1.g00220.1.am.mk
